One subsystem of ecModel_batch_curated (Yeast-Species-GEMs, ec_Lachancea_fermentati_GEM), a genome-scale metabolic model of Lachancea fermentati: 34 reactions and 11 genes.

1. L-serine deaminase, EC 4.3.1.17, 4.3.1.19
   L-serine -> ammonium + pyruvate  (cytoplasm)
   Genes: A0A1G4MIZ1_LACFM or A0A1G4MGM1_LACFM

2. L-threonine deaminase, EC 4.3.1.17, 4.3.1.19
   L-threonine -> 2-oxobutanoate + ammonium  (cytoplasm)
   Genes: A0A1G4MIZ1_LACFM or A0A1G4MGM1_LACFM

3. 2-oxo-4-methyl-3-carboxypentanoate decarboxylation (No1)
   (2S)-2-isopropyl-3-oxosuccinate [mitochondrion] + H+ [mitochondrion] + 2.2474e-07 prot_A0A1G4M691 [cytoplasm] -> 4-methyl-2-oxopentanoate [mitochondrion] + CO2 [mitochondrion]
   Genes: A0A1G4M691_LACFM

4. leucine transaminase (reversible) (No1)
   4-methyl-2-oxopentanoate [mitochondrion] + L-glutamate [mitochondrion] + 2.584e-07 prot_A0A1G4M691 [cytoplasm] -> 2-oxoglutarate [mitochondrion] + L-leucine [mitochondrion]
   Genes: A0A1G4M691_LACFM

5. isoleucine transaminase (No1)
   2-oxoglutarate [mitochondrion] + L-isoleucine [mitochondrion] + 2.584e-07 prot_A0A1G4M691 [cytoplasm] -> (S)-3-methyl-2-oxopentanoate [mitochondrion] + L-glutamate [mitochondrion]
   Genes: A0A1G4M691_LACFM

6. isoleucine transaminase (reversible) (No1)
   (S)-3-methyl-2-oxopentanoate [mitochondrion] + L-glutamate [mitochondrion] + 2.584e-07 prot_A0A1G4M691 [cytoplasm] -> 2-oxoglutarate [mitochondrion] + L-isoleucine [mitochondrion]
   Genes: A0A1G4M691_LACFM

7. leucine transaminase (No1)
   2-oxoglutarate [mitochondrion] + L-leucine [mitochondrion] + 3.0933e-07 prot_A0A1G4M691 [cytoplasm] -> 4-methyl-2-oxopentanoate [mitochondrion] + L-glutamate [mitochondrion]
   Genes: A0A1G4M691_LACFM

8. valine transaminase, mitochondiral (reversible) (No1)
   3-methyl-2-oxobutanoate [mitochondrion] + L-glutamate [mitochondrion] + 2.584e-07 prot_A0A1G4M691 [cytoplasm] -> 2-oxoglutarate [mitochondrion] + L-valine [mitochondrion]
   Genes: A0A1G4M691_LACFM

9. valine transaminase, mitochondiral (No1)
   2-oxoglutarate [mitochondrion] + L-valine [mitochondrion] + 2.2474e-07 prot_A0A1G4M691 [cytoplasm] -> 3-methyl-2-oxobutanoate [mitochondrion] + L-glutamate [mitochondrion]
   Genes: A0A1G4M691_LACFM

10. 2-isopropylmalate synthase, EC 2.3.3.13
   3-methyl-2-oxobutanoate + acetyl-CoA + H2O -> 2-isopropylmalate + CoA + H+  (mitochondrion)
   Genes: A0A1G4MEV8_LACFM

11. acetolactate synthase (arm)
   H+ + 2 pyruvate -> pmet_r_0097  (mitochondrion)
   Genes: (A0A1G4MF93_LACFM and A0A1G4MA37_LACFM) or A0A1G4MA37_LACFM

12. acetolactate synthase (No1)
   3.4507e-05 prot_A0A1G4MA37 [cytoplasm] + 3.4507e-05 prot_A0A1G4MF93 [cytoplasm] + pmet_r_0097 [mitochondrion] -> 2-acetyllactic acid [mitochondrion] + CO2 [mitochondrion]
   Genes: A0A1G4MF93_LACFM and A0A1G4MA37_LACFM

13. acetohydroxy acid isomeroreductase (No1)
   2-acetyllactic acid [mitochondrion] + H+ [mitochondrion] + NADPH [mitochondrion] + 0.00039683 prot_A0A1G4M849 [cytoplasm] -> (R)-2,3-dihydroxy-3-methylbutanoate [mitochondrion] + NADP(+) [mitochondrion]
   Genes: A0A1G4M849_LACFM

14. dihydroxy-acid dehydratase (2,3-dihydroxy-3-methylbutanoate), EC 4.2.1.9
   (R)-2,3-dihydroxy-3-methylbutanoate -> 3-methyl-2-oxobutanoate + H2O  (mitochondrion)
   Genes: A0A1G4M755_LACFM

15. acetolactate synthase (No2)
   3.4507e-05 prot_A0A1G4MA37 [cytoplasm] + pmet_r_0097 [mitochondrion] -> 2-acetyllactic acid [mitochondrion] + CO2 [mitochondrion]
   Genes: A0A1G4MA37_LACFM

16. L-threonine deaminase (No1)
   L-threonine [mitochondrion] + 9.6787e-07 prot_A0A1G4M7E8 [cytoplasm] -> 2-oxobutanoate [mitochondrion] + ammonium [mitochondrion]
   Genes: A0A1G4M7E8_LACFM

17. 2-aceto-2-hydroxybutanoate synthase (arm)
   2-oxobutanoate + H+ + pyruvate -> pmet_r_0016  (mitochondrion)
   Genes: (A0A1G4MF93_LACFM and A0A1G4MA37_LACFM) or A0A1G4MA37_LACFM

18. 2-aceto-2-hydroxybutanoate synthase (No1)
   pmet_r_0016 [mitochondrion] + 1.7253e-05 prot_A0A1G4MA37 [cytoplasm] + 1.7253e-05 prot_A0A1G4MF93 [cytoplasm] -> (S)-2-acetyl-2-hydroxybutanoate [mitochondrion] + CO2 [mitochondrion]
   Genes: A0A1G4MF93_LACFM and A0A1G4MA37_LACFM

19. ketol-acid reductoisomerase (2-aceto-2-hydroxybutanoate) (No1)
   (S)-2-acetyl-2-hydroxybutanoate [mitochondrion] + H+ [mitochondrion] + NADPH [mitochondrion] + 0.00039683 prot_A0A1G4M849 [cytoplasm] -> (2R,3R)-2,3-dihydroxy-3-methylpentanoate [mitochondrion] + NADP(+) [mitochondrion]
   Genes: A0A1G4M849_LACFM

20. dihydroxy-acid dehydratase (2,3-dihydroxy-3-methylpentanoate), EC 4.2.1.9
   (2R,3R)-2,3-dihydroxy-3-methylpentanoate -> (S)-3-methyl-2-oxopentanoate + H2O  (mitochondrion)
   Genes: A0A1G4M755_LACFM

21. 2-aceto-2-hydroxybutanoate synthase (No2)
   pmet_r_0016 [mitochondrion] + 1.7253e-05 prot_A0A1G4MA37 [cytoplasm] -> (S)-2-acetyl-2-hydroxybutanoate [mitochondrion] + CO2 [mitochondrion]
   Genes: A0A1G4MA37_LACFM

22. 2-isopropylmalate synthase, EC 2.3.3.13
   3-methyl-2-oxobutanoate + acetyl-CoA + H2O -> 2-isopropylmalate + CoA + H+  (cytoplasm)
   Genes: A0A1G4MEV8_LACFM

23. 2-isopropylmalate hydratase (reversible) (No1)
   2-isopropylmalate + 2.9965e-05 prot_A0A1G4MB39 -> 2-isopropylmaleic acid + H2O  (cytoplasm)
   Genes: A0A1G4MB39_LACFM

24. 2-isopropylmalate hydratase (No1)
   2-isopropylmaleic acid + H2O + 2.9965e-05 prot_A0A1G4MB39 -> 2-isopropylmalate  (cytoplasm)
   Genes: A0A1G4MB39_LACFM

25. 3-isopropylmalate dehydratase (reversible) (No1)
   2-isopropylmaleic acid + H2O + 2.9965e-05 prot_A0A1G4MB39 -> (2R,3S)-3-isopropylmalate  (cytoplasm)
   Genes: A0A1G4MB39_LACFM

26. 3-isopropylmalate dehydratase (No1)
   (2R,3S)-3-isopropylmalate + 2.9965e-05 prot_A0A1G4MB39 -> 2-isopropylmaleic acid + H2O  (cytoplasm)
   Genes: A0A1G4MB39_LACFM

27. 3-isopropylmalate dehydrogenase (No1)
   (2R,3S)-3-isopropylmalate + NAD + 3.0694e-05 prot_A0A1G4MFQ2 -> (2S)-2-isopropyl-3-oxosuccinate + H+ + NADH  (cytoplasm)
   Genes: A0A1G4MFQ2_LACFM

28. 2-oxo-4-methyl-3-carboxypentanoate decarboxylation (No1)
   (2S)-2-isopropyl-3-oxosuccinate + H+ + 2.2474e-07 prot_A0A1G4M691 -> 4-methyl-2-oxopentanoate + CO2  (cytoplasm)
   Genes: A0A1G4M691_LACFM

29. leucine transaminase (reversible) (No1)
   4-methyl-2-oxopentanoate + L-glutamate + 2.584e-07 prot_A0A1G4M691 -> 2-oxoglutarate + L-leucine  (cytoplasm)
   Genes: A0A1G4M691_LACFM

30. isoleucine transaminase (No1)
   2-oxoglutarate + L-isoleucine + 2.584e-07 prot_A0A1G4M691 -> (S)-3-methyl-2-oxopentanoate + L-glutamate  (cytoplasm)
   Genes: A0A1G4M691_LACFM

31. isoleucine transaminase (reversible) (No1)
   (S)-3-methyl-2-oxopentanoate + L-glutamate + 2.584e-07 prot_A0A1G4M691 -> 2-oxoglutarate + L-isoleucine  (cytoplasm)
   Genes: A0A1G4M691_LACFM

32. leucine transaminase (No1)
   2-oxoglutarate + L-leucine + 3.0933e-07 prot_A0A1G4M691 -> 4-methyl-2-oxopentanoate + L-glutamate  (cytoplasm)
   Genes: A0A1G4M691_LACFM

33. valine transaminase (reversible) (No1)
   3-methyl-2-oxobutanoate + L-glutamate + 2.584e-07 prot_A0A1G4M691 -> 2-oxoglutarate + L-valine  (cytoplasm)
   Genes: A0A1G4M691_LACFM

34. valine transaminase (No1)
   2-oxoglutarate + L-valine + 2.2474e-07 prot_A0A1G4M691 -> 3-methyl-2-oxobutanoate + L-glutamate  (cytoplasm)
   Genes: A0A1G4M691_LACFM

Genes: A0A1G4MEV8_LACFM, A0A1G4M755_LACFM, A0A1G4MIZ1_LACFM, A0A1G4MGM1_LACFM, A0A1G4MF93_LACFM, A0A1G4MA37_LACFM, A0A1G4MB39_LACFM, A0A1G4M691_LACFM, A0A1G4MFQ2_LACFM, A0A1G4M849_LACFM, A0A1G4M7E8_LACFM

Subsystem: Valine, leucine and isoleucine biosynthesis